Organism: Ardeotis kori. Proteins placed by automatic annotation (unreviewed entries).

Sub-pathway: myo-inositol from D-glucose 6-phosphate
Step 1 of 2: inositol-3-phosphate synthase (EC 5.5.1.4). Genes: Isyna1a (ARDKOR_R14489, A0A7K8LUV6)
  D-glucose 6-phosphate = 1D-myo-inositol 3-phosphate [RHEA:10716]
Step 2 of 2: inositol-phosphate phosphatase (EC 3.1.3.25). Genes: Impa2 (ARDKOR_R06704, A0A7K8L2K0)
  a myo-inositol phosphate + H2O = myo-inositol + phosphate [RHEA:24056]

Not placed at a step:
Other members. Genes: Impa1 (ARDKOR_R01874, A0A7K8L1V5)

Pathway: myo-inositol biosynthesis (polyol metabolism) in Ardeotis kori.
